Organism: Xanthomonas theicola. Proteins placed by automatic annotation (unreviewed entries).

Member: tRNA (guanine(46)-N(7))-methyltransferase (EC 2.1.1.33). Genes: trmB (XthCFBP4691_04035, A0A2S6ZJF0)
  guanosine(46) in tRNA + S-adenosyl-L-methionine = N(7)-methylguanosine(46) in tRNA + S-adenosyl-L-homocysteine [RHEA:42708]

Pathway: N(7)-methylguanine-tRNA biosynthesis (trna modification) in Xanthomonas theicola.
